L-arginine degradation via ADI pathway in Jiangella asiatica

Class: Amino-acid degradation. Proteins placed by automatic annotation (unreviewed entries).

Sub-pathway: carbamoyl phosphate from L-arginine
Step 1 of 2: arginine deiminase (EC 3.5.3.6). Genes: arcA (E1269_23880, A0A4V2Z0H5), arcA (E1269_19255, A0A4V6PFK9)
  L-arginine + H2O = L-citrulline + NH4(+) [RHEA:19597]
